AMP biosynthesis via salvage pathway in Streptomyces nigrescens

Class: Purine metabolism. Proteins placed by automatic annotation (unreviewed entries).

Sub-pathway: AMP from ADP
Step 1 of 1: adenylate kinase (EC 2.7.4.3). Genes: adk (Sliba_43890, A0A640TP74)
  AMP + ATP = 2 ADP [RHEA:12973]
